Protein biosynthesis > mRNA quality control > Exon Junction complex (EJC) > core components
Punica granatum, MapMan bin assignment (PLAZA 5.0)

Identifier: 17.3.1.1
Parent bin: Protein biosynthesis > mRNA quality control > Exon Junction complex (EJC)
Child terms with annotated genes: Protein biosynthesis > mRNA quality control > Exon Junction complex (EJC) > core components > helicase component eIF4A3 (1); Protein biosynthesis > mRNA quality control > Exon Junction complex (EJC) > core components > component Magoh (2); Protein biosynthesis > mRNA quality control > Exon Junction complex (EJC) > core components > component Y14 (1); Protein biosynthesis > mRNA quality control > Exon Junction complex (EJC) > core components > component CASC3 (1)

Protein biosynthesis > mRNA quality control > Exon Junction complex (EJC) > core components > helicase component eIF4A3 (1):
PGR044G0555

Protein biosynthesis > mRNA quality control > Exon Junction complex (EJC) > core components > component Magoh (2):
- PGR004G2111
- PGR004G2481

Protein biosynthesis > mRNA quality control > Exon Junction complex (EJC) > core components > component Y14 (1):
PGR102G1026

Protein biosynthesis > mRNA quality control > Exon Junction complex (EJC) > core components > component CASC3 (1):
- PGR102G1309
